Complex: Predicted complex CCDC71-PWWP2B-RBBP7-SHPRH and others
Organism: Homo sapiens
Complex Portal accession: CPX-23208

Components:
1. SMARCA1 (SWI/SNF-related matrix-associated actin-dependent regulator of chromatin subfamily A member 1, UniProt P28370)
2. SHPRH (E3 ubiquitin-protein ligase SHPRH, UniProt Q149N8)
3. RBBP7 (Histone-binding protein RBBP7, UniProt Q16576)
4. PWWP2B (PWWP domain-containing protein 2B, UniProt Q6NUJ5)
5. CCDC71 (Coiled-coil domain-containing protein 71, UniProt Q8IV32)

hu.MAP: huMAP3_10118.1
Evidence: machine learning method evidence used in automatic assertion (ECO:0008004)